Organism: Solanum tuberosum
Source: MapMan bin assignment (PLAZA 5.0)

Genes assigned to this bin (15):
- LOC102585268 (histone H2B.3-like)
- LOC102601239 (histone H2B)
- LOC102602475 (histone H2B.3-like)
- LOC107060327 (late histone H2B.L4-like)
- LOC102593129 (histone H2B.1)
- LOC102593790 (histone H2B 7-like)
- LOC102589599 (histone H2B.3-like)
- LOC107057692 (histone H2B.1)
- LOC102589130 (probable histone H2B.1-like)
- LOC102593200 (histone H2B.7-like)
- LOC102590470 (histone H2B-like)
- LOC102578986 (histone H2B.2)
- LOC107063246 (histone H2B.3)
- LOC102585943 (histone H2B-like)
- PGSC0003DMG400028770

MapMan bin: Chromatin organisation > chromatin structure > DNA wrapping > histone (H2B)
Identifier: 12.1.1.2
Parent bin: Chromatin organisation > chromatin structure > DNA wrapping
